# Cell wall organisation > sporopollenin > biosynthesis > hydroxyalkyl alpha-pyrone synthase

Organism: Lactuca sativa
Source: MapMan bin assignment (PLAZA 5.0)

Genes assigned to this bin (2):
- Lsat_1_v5_gn_3_131361
- Lsat_1_v5_gn_3_45501

Identifier: 21.8.1.5
Parent bin: Cell wall organisation > sporopollenin > biosynthesis
